UDP-N-acetyl-alpha-D-glucosamine biosynthesis in Heligmosomoides polygyrus

Class: Nucleotide-sugar biosynthesis. Proteins placed by automatic annotation (unreviewed entries).

Sub-pathway: N-acetyl-alpha-D-glucosamine 1-phosphate from alpha-D-glucosamine 6-phosphate (route I)
Step 1 of 2: glucosamine-phosphate N-acetyltransferase (EC 2.3.1.4). Genes: A0A183FKK1
  D-glucosamine 6-phosphate + acetyl-CoA = N-acetyl-D-glucosamine 6-phosphate + CoA + H(+) [RHEA:10292]
Step 2 of 2: phosphoacetylglucosamine mutase (EC 5.4.2.3). Genes: A0A3P8BFC7
  N-acetyl-alpha-D-glucosamine 1-phosphate = N-acetyl-D-glucosamine 6-phosphate [RHEA:23804]
